Cholesterol metabolism in Colibacter massiliensis DSM 103304
Subsystem of AGORA2 Colibacter massiliensis DSM 103304, a genome-scale metabolic model of Colibacter massiliensis DSM 103304, version 2.01. It holds 3 reactions and 2 genes.

1. Dimethylallyltranstransferase (DMATT), EC 2.5.1.1
   Dimethylallyl diphosphate + Isopentenyl diphosphate => Geranyl diphosphate + Diphosphate  (cytosol)

2. Geranyltranstransferase (GRTT), EC 2.5.1.10
   Geranyl diphosphate + Isopentenyl diphosphate => Farnesyl diphosphate + Diphosphate  (cytosol)
   Genes: BQ2674_RS06005

3. Farnesyltranstransferase (Trans, Trans, Cis-Geranylgeranyl Diphosphate-Generating) (FT), EC 2.5.1.-
   Farnesyl diphosphate + Isopentenyl diphosphate => Diphosphate + trans,trans,cis-Geranylgeranyl diphosphate  (cytosol)
   Genes: BQ2674_RS03095

Genes: BQ2674_RS03095, BQ2674_RS06005